Organism: [Leptolyngbya] sp. PCC 7376, genome GCF_000316605.1 (Cyanobacteriota); 9 of 24 orthologous groups of one pathway present.

- CysG, Uroporphyrinogen-III C-methyltransferase (COG0007; EC 2.1.1.107): LEPTO7376_RS08590 (WP_015133811.1, 256 aa), LEPTO7376_RS12665 (WP_015134570.1, 501 aa)
  uroporphyrinogen III + 2 S-adenosyl-L-methionine = precorrin-2 + 2 S-adenosyl-L-homocysteine + H(+)
- CobL, Precorrin-6B methylase 2 (COG2242; EC 2.1.1.132): LEPTO7376_RS05910 (WP_015133301.1, 196 aa)
  precorrin-6B + 2 S-adenosyl-L-methionine = precorrin-8X + 2 S-adenosyl-L-homocysteine + CO2 + 3 H(+)
- CobH, Precorrin-8X methylmutase CbiC/CobH (COG2082; EC 5.4.99.61): LEPTO7376_RS14195 (WP_015134855.1, 209 aa)
  precorrin-8X + 3 H(+) = hydrogenobyrinate
- CobN, Cobalamin biosynthesis protein CobN, Mg-chelatase (COG1429; EC 6.6.1.2): LEPTO7376_RS00250 (WP_015132294.1, 1333 aa), LEPTO7376_RS20245 (WP_015135909.1, 1241 aa)
  hydrogenobyrinate a,c-diamide + Co(2+) + ATP + H2O = cob(II)yrinate a,c diamide + ADP + phosphate + 5 H(+)
- CobQ, Cobyric acid synthase (COG1492; EC 6.3.5.10): LEPTO7376_RS14050 (WP_015134834.1, 500 aa)
  adenosylcob(III)yrinate a,c-diamide + 4 L-glutamine + 4 ATP + 4 H2O = adenosylcob(III)yrate + 4 L-glutamate + 4 ADP + 4 phosphate + 4 H(+)
- CobU, Adenosyl cobinamide kinase/adenosyl cobinamide phosphate guanylyltransferase (COG2087; EC 2.7.7.62;EC 2.7.1.156): LEPTO7376_RS21725 (WP_015136163.1, 185 aa)
  adenosylcob(III)inamide phosphate + GTP + H(+) = adenosylcob(III)inamide-GDP + diphosphate; (1) adenosylcob(III)inamide + GTP = adenosylcob(III)inamide phosphate + GDP + H(+). (2) adenosylcob(III)inamide + ATP = adenosylcob(III)inamide phosphate + ADP + H(+)
- CobS, Cobalamin synthase CobS (adenosylcobinamide-GDP ribazoletransferase) (COG0368; EC 2.7.8.26): LEPTO7376_RS07485 (WP_015133602.1, 258 aa)
  (1) alpha-ribazole + adenosylcob(III)inamide-GDP = adenosylcob(III)alamin + GMP + H(+). (2) alpha-ribazole 5'-phosphate + adenosylcob(III)inamide-GDP = adenosylcob(III)alamin 5'-phosphate + GMP + H(+)
- SirB, Sirohydrochlorin ferrochelatase (COG2138; EC 4.99.1.3): LEPTO7376_RS14995 (WP_015135011.1, 233 aa)
  (1) Co-sirohydrochlorin + 2 H(+) = sirohydrochlorin + Co(2+). (2) Co-precorrin-2 + 3 H(+) = precorrin-2 + Co(2+)
- CobT, NaMN:DMB phosphoribosyltransferase (COG2038; EC 2.4.2.21): LEPTO7376_RS12695 (WP_015134575.1, 375 aa)
  5,6-dimethylbenzimidazole + nicotinate beta-D-ribonucleotide = alpha-ribazole 5'-phosphate + nicotinate + H(+)
Not found in this genome: CobF (COG2243), CobJ (COG1010), CobM (COG2875), CobK (COG2099), CobL (COG2241), CobB (COG1797), CobT2 (COG4547), BtuR (COG2109), PduO (COG2096), CbiB (COG1270), CobY (COG2266), CbiK (COG4822), CbiG (COG2073), CbiD (COG1903), CbiZ (COG1865)

Pathway or system: Cobalamine/B12 biosynthesis.
